Pathway: Glycerophospholipid metabolism - Staphylococcus warneri
KEGG pathway swa00564
Organism: Staphylococcus warneri (Prokaryotes > Bacteria > Bacilli > Staphylococcus)
The steps and any description are KEGG's general ones. This genome's genes are matched to them by orthology.
Class: Metabolism > Lipid metabolism

Reactions:
Phosphatidate => CDP-diacylglycerol. CTP + Phosphatidate <=> Diphosphate + CDP-diacylglycerol (R01799, EC 2.7.7.41). Catalysed by phosphatidate cytidylyltransferase: A284_07315.
1,2-Diacyl-sn-glycerol => Phosphatidate. ATP + 1,2-Diacyl-sn-glycerol <=> ADP + Phosphatidate (R02240, EC 2.7.1.107). Catalysed by diacylglycerol kinase (ATP): A284_04505.
sn-Glycero-3-phosphocholine => sn-Glycerol 3-phosphate + Choline. sn-Glycero-3-phosphocholine + H2O <=> Choline + sn-Glycerol 3-phosphate (R01030, EC 3.1.4.46). Catalysed by glycerophosphoryl diester phosphodiesterase: A284_05195, A284_08225, A284_08920, A284_08925.
sn-Glycerol 3-phosphate <=> Glycerone phosphate. sn-Glycerol 3-phosphate + NAD+ <=> Glycerone phosphate + NADH + H+ (R00842, EC 1.1.1.94). Catalysed by glycerol-3-phosphate dehydrogenase (NAD(P)+): gpsA (A284_06310).
1-Acyl-sn-glycerol 3-phosphate => Phosphatidate. Phosphatidate + CoA <=> 1-Acyl-sn-glycerol 3-phosphate + Acyl-CoA (R02241, EC 2.3.1.51). Catalysed by 1-acyl-sn-glycerol-3-phosphate acyltransferase: A284_05150.
sn-Glycerol 1-phosphate => Heptaprenylglyceryl phosphate. sn-Glycerol 1-phosphate + all-trans-Heptaprenyl diphosphate <=> Heptaprenylglyceryl phosphate + Diphosphate (R12699, EC 2.5.1.-). Catalysed by heptaprenylglyceryl phosphate synthase: A284_04465.
Heptaprenylglycerol => Diacetylheptaprenylglycerol. Heptaprenylglycerol + 2 Acetyl-CoA <=> Diacetylheptaprenylglycerol + 2 CoA (R12701, EC 2.3.1.-). Catalysed by heptaprenylglycerol acetyltransferase: A284_09500.
sn-Glycerol 3-phosphate <=> Glycerone phosphate. sn-Glycerol 3-phosphate + NADP+ <=> Glycerone phosphate + NADPH + H+ (R00844, EC 1.1.1.94). Catalysed by glycerol-3-phosphate dehydrogenase (NAD(P)+): gpsA.
sn-Glycerol 3-phosphate <=> Glycerone phosphate. sn-Glycerol 3-phosphate + FAD <=> Glycerone phosphate + FADH2 (R00848, EC 1.1.5.3). Catalysed by glycerol-3-phosphate dehydrogenase: A284_07115.
sn-Glycerol 3-phosphate => CDP-glycerol. CTP + sn-Glycerol 3-phosphate <=> Diphosphate + CDP-glycerol (R00856, EC 2.7.7.39). Catalysed by glycerol-3-phosphate cytidylyltransferase: A284_10120.
sn-Glycerol 3-phosphate => 1-Acyl-sn-glycerol 3-phosphate. Acyl phosphate + sn-Glycerol 3-phosphate <=> 1-Acyl-sn-glycerol 3-phosphate + Orthophosphate (R12241, EC 2.3.1.275). Catalysed by acyl phosphate:glycerol-3-phosphate acyltransferase: A284_06865.
sn-Glycero-3-phosphoethanolamine => Ethanolamine + sn-Glycerol 3-phosphate. sn-Glycero-3-phosphoethanolamine + H2O <=> Ethanolamine + sn-Glycerol 3-phosphate (R01470, EC 3.1.4.46). Catalysed by glycerophosphoryl diester phosphodiesterase: A284_05195, A284_08225, A284_08920, A284_08925.
CDP-diacylglycerol => Phosphatidylglycerophosphate. CDP-diacylglycerol + sn-Glycerol 3-phosphate <=> CMP + Phosphatidylglycerophosphate (R01801, EC 2.7.8.5). Catalysed by CDP-diacylglycerol---glycerol-3-phosphate 3-phosphatidyltransferase: A284_07205.
Phosphatidylglycerophosphate => Phosphatidylglycerol. Phosphatidylglycerophosphate + H2O <=> Phosphatidylglycerol + Orthophosphate (R02029, EC 3.1.3.27). Catalysed by phosphatidylglycerophosphatase: A284_05730.
Phosphatidylglycerol => Cardiolipin. 2 Phosphatidylglycerol <=> Cardiolipin + Glycerol (R07390, EC 2.7.8.-). Catalysed by cardiolipin synthase A/B: A284_04025, A284_07045.

Other genes on the map:
A284_04960: lysophospholipase [K01048; EC 3.1.1.5]
